# RNA biosynthesis > transcriptional regulation > AHL transcription factor superfamily > clade-B transcription factor (AHL)

Organism: Glycine max
Source: MapMan bin assignment (MapMan store resource 533)

Genes assigned to this bin (31):
glyma.16g204400 glyma.17g155200 glyma.17g212700 LOC100776862 LOC100777213 LOC100779227 LOC100783475 LOC100788026 LOC100789179 LOC100789687 LOC100789717 LOC100790569 LOC100791563 LOC100793726 LOC100794202 LOC100795781 LOC100796830 LOC100798706 LOC100799791 LOC100801730 LOC100802542 LOC100806173 LOC100808432 LOC100809675 LOC100812673
LOC100813888 LOC100814615 LOC100816781 LOC102660361 LOC102667678 LOC102669054

Identifier: 15.5.8.2
Parent bin: RNA biosynthesis > transcriptional regulation > AHL transcription factor superfamily
